Solute transport > carrier-mediated transport > MPC pyruvate carrier complex > component MPC1
Solanum tuberosum, MapMan bin assignment (PLAZA 5.0)

Identifier: 24.2.22.1
Parent bin: Solute transport > carrier-mediated transport > MPC pyruvate carrier complex

Genes assigned to this bin (3):
- LOC102593022 (mitochondrial pyruvate carrier 1-like)
- LOC102600447 (mitochondrial pyruvate carrier 1)
- LOC102580634 (mitochondrial pyruvate carrier 1-like)
